# RNA biosynthesis > RNA polymerase III-dependent transcription > TFIIIc transcription factor complex > component TFC4/Tau131

Organism: Physcomitrium patens
Source: MapMan bin assignment (PLAZA 5.0)

Genes assigned to this bin (2):
- Pp3c8_10360
- Pp3c8_10366

Identifier: 15.4.4.4
Parent bin: RNA biosynthesis > RNA polymerase III-dependent transcription > TFIIIc transcription factor complex
